Glycerophospholipid metabolism in Mycobacterium syngnathidarum

Class: Membrane lipid metabolism. Proteins placed by automatic annotation (unreviewed entries).

Member: glycerol-3-phosphate dehydrogenase [NAD(P)(+)] (EC 1.1.1.94); glycerol-3-phosphate dehydrogenase (NAD(+)) (EC 1.1.1.8). Genes: gpsA (BKG61_14305, A0A1Q9W2W4), gpsA (BKG61_26685, A0A1S1JU40)
  sn-glycerol 3-phosphate + NAD(+) = dihydroxyacetone phosphate + NADH + H(+) [RHEA:11092]
  sn-glycerol 3-phosphate + NADP(+) = dihydroxyacetone phosphate + NADPH + H(+) [RHEA:11096]
